Organism: Corynespora cassiicola Philippines. Proteins placed by automatic annotation (unreviewed entries).

Sub-pathway: lanosterol from farnesyl diphosphate
Step 1 of 3: squalene synthase (EC 2.5.1.21). Genes: BS50DRAFT_571218 (A0A2T2NWU5)
  2 (2E,6E)-farnesyl diphosphate + NADPH + H(+) = squalene + 2 diphosphate + NADP(+) [RHEA:32295]
  2 (2E,6E)-farnesyl diphosphate + NADH + H(+) = squalene + 2 diphosphate + NAD(+) [RHEA:32299]
Step 2 of 3: squalene monooxygenase (EC 1.14.14.17). Genes: BS50DRAFT_567477 (A0A2T2PAJ4)
  squalene + reduced [NADPH--hemoprotein reductase] + O2 = (S)-2,3-epoxysqualene + oxidized [NADPH--hemoprotein reductase] + H2O + H(+) [RHEA:25282]

Pathway: lanosterol biosynthesis (terpene metabolism) in Corynespora cassiicola Philippines.
